Hyaluronan biosynthesis in Anas platyrhynchos platyrhynchos

Class: Glycan biosynthesis. Proteins placed by automatic annotation (unreviewed entries).

Member: hyaluronan synthase (EC 2.4.1.212). Genes: HAS2 (U3IEK1)
  [hyaluronan](n) + UDP-N-acetyl-alpha-D-glucosamine = N-acetyl-beta-D-glucosaminyl-(1->4)-[hyaluronan](n) + UDP + H(+) [RHEA:20465]
  N-acetyl-beta-D-glucosaminyl-(1->4)-[hyaluronan](n) + UDP-alpha-D-glucuronate = [hyaluronan](n+1) + UDP + H(+) [RHEA:12528]
